L-tryptophan biosynthesis in Halosegnis rubeus

Class: Amino-acid biosynthesis. Proteins placed by automatic annotation (unreviewed entries).

Sub-pathway: L-tryptophan from chorismate
Step 1 of 5: anthranilate synthase (EC 4.1.3.27). Genes: trpE (DM867_01815, A0A5N5UBF4), DM867_00975 (A0A5N5ULQ8)
  chorismate + L-glutamine = anthranilate + pyruvate + L-glutamate + H(+) [RHEA:21732]
Step 2 of 5: anthranilate phosphoribosyltransferase (EC 2.4.2.18). Genes: trpD (DM867_01825, A0A5N5UB93)
  N-(5-phospho-beta-D-ribosyl)anthranilate + diphosphate = 5-phospho-alpha-D-ribose 1-diphosphate + anthranilate [RHEA:11768]
Step 3 of 5: phosphoribosylanthranilate isomerase (EC 5.3.1.24). Genes: trpF (DM867_01820, A0A5N5UGR6)
  N-(5-phospho-beta-D-ribosyl)anthranilate = 1-(2-carboxyphenylamino)-1-deoxy-D-ribulose 5-phosphate [RHEA:21540]
Step 4 of 5: indole-3-glycerol-phosphate synthase (EC 4.1.1.48). Genes: trpC (DM867_11940, A0A5N5U253)
  1-(2-carboxyphenylamino)-1-deoxy-D-ribulose 5-phosphate + H(+) = (1S,2R)-1-C-(indol-3-yl)glycerol 3-phosphate + CO2 + H2O [RHEA:23476]
Step 5 of 5: tryptophan synthase (EC 4.2.1.20). Genes: trpB (DM867_11945, A0A5N5U281), trpA (DM867_11950, A0A5N5UAB2)
  (1S,2R)-1-C-(indol-3-yl)glycerol 3-phosphate + L-serine = D-glyceraldehyde 3-phosphate + L-tryptophan + H2O [RHEA:10532]

Not placed at a step:
Member: isochorismate synthase (EC 5.4.4.2). Genes: DM867_12220 (A0A5N5U2M2)
  chorismate = isochorismate [RHEA:18985]
